DTTP biosynthesis in Aliivibrio salmonicida LFI1238

Class: Pyrimidine metabolism. Proteins placed by automatic annotation (unreviewed entries).

Member: thymidylate synthase (EC 2.1.1.45). Genes: thyA (VSAL_I0573, B6EMX9)
  dUMP + (6R)-5,10-methylene-5,6,7,8-tetrahydrofolate = 7,8-dihydrofolate + dTMP [RHEA:12104]
